One subsystem of AGORA2 Enterobacter cloacae ERR2221156, a genome-scale metabolic model of Enterobacter cloacae ERR2221156, version 2.01: 6 reactions and 5 genes.

reaction | equation | compartment | EC | gene rule | PMID
L-ascorbate 6-phosphate lactonase | L-ascorbate-6-phosphate + H2O → 3-keto-L-gulonate-6-phosphate + H+ | cytosol | 3.1.1.- | ERR2221156.contigs.RAST.CDS.977 | -
galactarate dehydratase | D-Galactarate → 5-Dehydro-4-deoxy-D-glucarate + H2O | cytosol | 4.2.1.42 | ERR2221156.contigs.RAST.CDS.4662 | -
5-dehydro-4-deoxyglucarate aldolase | 5-Dehydro-4-deoxy-D-glucarate → 2-Hydroxy-3-oxopropanoate + Pyruvate | cytosol | 4.1.2.20 | ERR2221156.contigs.RAST.CDS.4660 or ERR2221156.contigs.RAST.CDS.3242 | -
2-dehydro-3-deoxyglucarate aldolase (EC 4.1.2.20) | 2-Hydroxy-3-oxopropanoate + Pyruvate ⇌ 2-Dehydro-3-deoxy-D-glucarate | cytosol | 4.1.2.20 | ERR2221156.contigs.RAST.CDS.4660 or ERR2221156.contigs.RAST.CDS.3242 | -
glucarate dehydratase | D-glucarate(2-) → 5-Dehydro-4-deoxy-D-glucarate + H2O | cytosol | 4.2.1.40 | ERR2221156.contigs.RAST.CDS.3354 | -
D-glucarate hydro-lyase | D-glucarate(2-) → 2-Dehydro-3-deoxy-D-glucarate + H2O | cytosol | 4.2.1.40 | ERR2221156.contigs.RAST.CDS.3354 | -

Genes: ERR2221156.contigs.RAST.CDS.4660, ERR2221156.contigs.RAST.CDS.3242, ERR2221156.contigs.RAST.CDS.977, ERR2221156.contigs.RAST.CDS.4662, ERR2221156.contigs.RAST.CDS.3354

Subsystem: Ascorbate and aldarate metabolism